Anthocyanin biosynthesis - Aegilops tauschii (wheat D)
KEGG pathway ats00942
Organism: Aegilops tauschii (wheat D) (Eukaryotes > Plants > Monocots > Grass family)
The steps and any description are KEGG's general ones. This genome's genes are matched to them by orthology.
Class: Metabolism > Biosynthesis of other secondary metabolites

Anthocyanidins (aglycones) and anthocyanins (glycosides) are common plant pigments and belong to a structural subclass of flavonoids characterized by a 2-phenylbenzopyrylium unit. They are derived along the flavonoid modification pathways and further separated into three types, pelargonidin, cyanidin, and delphinidin, due to the different number of hydroxyl groups in the phenyl group.

Reactions
* Pelargonidin => Pelargonidin 3-O-glucoside. Pelargonidin + UDP-glucose <=> Pelargonidin 3-O-glucoside + UDP (R06534, EC 2.4.1.115). Catalysed by anthocyanidin 3-O-glucosyltransferase: 109740107, 109747995, 109747997.
* Cyanidin => Cyanidin 3-O-glucoside. Cyanidin + UDP-glucose <=> Cyanidin 3-O-glucoside + UDP (R06535, EC 2.4.1.115). Catalysed by anthocyanidin 3-O-glucosyltransferase: 109740107, 109747995, 109747997.
* Delphinidin => Delphinidin 3-O-glucoside. Delphinidin + UDP-glucose <=> Delphinidin 3-O-glucoside + UDP (R06536, EC 2.4.1.115). Catalysed by anthocyanidin 3-O-glucosyltransferase: 109740107, 109747995, 109747997.

Compounds on the reference map, across all species
Pelargonidin; Cyanidin; Delphinidin; Cyanidin 3-O-glucoside; Cyanidin 3-O-rutinoside; Cyanidin 3,5-O-diglucoside; Gentiodelphin; Pelargonin; Cyanidin 3-O-(6-O-p-coumaroyl)glucoside; Cyanidin 3-O-(6-O-p-coumaroyl)glucoside-5-O-glucoside; Pelargonidin 3-O-glucoside; Delphinidin 3-O-glucoside; Petunidin 3-O-glucoside; Malvidin 3-O-glucoside; Peonidin 3-O-glucoside; Pelargonidin 3-O-(6-caffeoyl-beta-D-glucoside) 5-O-beta-D-glucoside; 4'''-Demalonylsalvianin; Pelargonidin 3-O-(6-O-malonyl-beta-D-glucoside); Cyanidin 3-O-(6-O-malonyl-beta-D-glucoside); Pelargonidin 3-O-rutinoside; Pelargonidin 3-O-rutinoside 5-O-beta-D-glucoside; Cyanidin 3-O-rutinoside 5-O-beta-D-glucoside; Salvianin; Pelargonidin 3-O-3'',6''-O-dimalonylglucoside; Cyanidin 3-O-3'',6''-O-dimalonylglucoside; Delphinidin 3-O-3'',6''-O-dimalonylglucoside; Cyanidin-3-(p-coumaroyl)-rutinoside-5-glucoside; Peonidin-3-(p-coumaroyl)-rutinoside-5-glucoside; Delphinidin-3-(p-coumaroyl)-rutinoside-5-glucoside; Petunidin-3-(p-coumaroyl)-rutinoside-5-glucoside; Malvidin-3-(p-coumaroyl)-rutinoside-5-glucoside; Pelargonidin 3-O-(6-caffeoyl-beta-D-glucoside); Cyanidin 5-O-glucoside; Malonylshisonin; Delphinidin 3-O-(6''-O-malonyl)-beta-D-glucoside; Ternatin A1; Ternatin C5; Delphinidin 3-O-(6''-O-malonyl)-beta-glucoside-3'-O-beta-glucoside; Pelargonidin 3-O-sophoroside; Cyanidin 3-O-sophoroside; Delphinidin 3-O-sophoroside; Delphinidin 3,5-diglucoside; Delphinidin 3-glucoside 5-caffoyl-glucoside; Delphinidin 3,5,3'-triglucoside; Delphinidin 3-O-rutinoside; Pelargonidin 3-O-beta-D-glucoside 5-O-(6-coumaroyl-beta-D-glucoside); Cyanidin 3-O-beta-D-glucoside 5-O-(6-coumaroyl-beta-D-glucoside); Delphinidin 3-O-beta-D-glucoside 5-O-(6-coumaroyl-beta-D-glucoside); Albireodelphin; Delphinidin 3-O-(6-caffeoyl-beta-D-glucoside); Pelargonidin 3-(6-p-coumaroyl)glucoside; Cyanidin 3-(6-p-caffeoyl)glucoside; Delphinidin 3-(6-p-coumaroyl)glucoside; Pelargonidin 3-glucoside 5-caffeoylglucoside; Cyanidin 3-glucoside 5-caffeoylglucoside; Cyanidin-3-O-(6''-O-malonyl-2''-O-glucuronyl)glucoside; Cyanidin 3-O-(2-O-beta-D-glucuronosyl)-beta-D-glucoside; Cyanidin 3,7-di-O-beta-D-glucoside; Pelargonidin 3-O-beta-D-sambubioside; Cyanidin 3-O-beta-D-sambubioside; Delphinidin 3-O-beta-D-sambubioside; Pelargonidin 5-O-beta-D-glucoside 3-O-beta-D-sambubioside; Cyanidin 5-O-beta-D-glucoside 3-O-beta-D-sambubioside; Delphinidin 5-O-beta-D-glucoside 3-O-beta-D-sambubioside; Pelargonidin 3,7-di-O-beta-D-glucoside; Delphinidin 3,7-di-O-beta-D-glucoside

Related pathways
* Flavonoid biosynthesis
